# Cellular respiration > oxidative phosphorylation > cytochrome c reductase complex > MPP-type peptidase component

Organism: Ostreococcus lucimarinus
Source: MapMan bin assignment (Mercator4 X4, Ensembl Plants 39)

Cellular respiration > oxidative phosphorylation > cytochrome c reductase complex > MPP-type peptidase component > alpha subunit (1):
OSTLU_51888

Cellular respiration > oxidative phosphorylation > cytochrome c reductase complex > MPP-type peptidase component > beta subunit (1):
- OSTLU_29535 (hypothetical protein)

Identifier: 2.4.3.3
Parent bin: Cellular respiration > oxidative phosphorylation > cytochrome c reductase complex
Child terms with annotated genes: Cellular respiration > oxidative phosphorylation > cytochrome c reductase complex > MPP-type peptidase component > alpha subunit (1); Cellular respiration > oxidative phosphorylation > cytochrome c reductase complex > MPP-type peptidase component > beta subunit (1)
